Clusters of the STRING functional association network
Organism: Strongylocentrotus purpuratus

Spectrin, and Spectrin repeat: W4YFA8_STRPU, W4YYB3_STRPU, W4Z4A3_STRPU, W4Z5Z4_STRPU, W4ZHC5_STRPU, W4ZIN7_STRPU
Ca2+ insensitive EF hand, and Spectrin: W4XIN5_STRPU, W4XS01_STRPU, W4XY53_STRPU, W4Y7J3_STRPU, W4YYJ5_STRPU
U11-48K-like CHHC zinc finger, and U12-type spliceosomal complex: W4XEC3_STRPU, W4XTG6_STRPU, W4YCH2_STRPU, W4YWL8_STRPU, W4YZT5_STRPU
Mostly uncharacterized, incl. Cell-cell adhesion mediator activity, and Bravo-like intracellular region: W4X9T1_STRPU, W4XAQ9_STRPU, W4XAV3_STRPU, W4XB08_STRPU, W4XGM4_STRPU, W4XQ21_STRPU, W4XV84_STRPU, W4XVN5_STRPU, W4XYB9_STRPU, W4Y225_STRPU, W4Y2R9_STRPU, W4Y5W5_STRPU, W4Y6I5_STRPU, W4YCL5_STRPU, W4YHI8_STRPU, W4YP98_STRPU, W4YQ52_STRPU, W4YRB5_STRPU, W4YZP6_STRPU, W4YZP8_STRPU, W4YZZ5_STRPU, W4Z0V7_STRPU, W4ZBY3_STRPU, W4ZDP5_STRPU, W4ZF00_STRPU, W4ZFU3_STRPU
Mostly uncharacterized, incl. Bravo-like intracellular region, and Cell-cell adhesion mediator activity: W4X9T1_STRPU, W4XAQ9_STRPU, W4XB08_STRPU, W4XGM4_STRPU, W4XQ21_STRPU, W4XV84_STRPU, W4XVN5_STRPU, W4XYB9_STRPU, W4Y225_STRPU, W4Y2R9_STRPU, W4Y5W5_STRPU, W4Y6I5_STRPU, W4YHI8_STRPU, W4YP98_STRPU, W4YRB5_STRPU, W4YZP6_STRPU, W4YZP8_STRPU, W4YZZ5_STRPU, W4Z0V7_STRPU, W4ZF00_STRPU, W4ZFU3_STRPU
Mixed, incl. Bravo-like intracellular region, and Cell-cell adhesion mediator activity: W4X9T1_STRPU, W4XAQ9_STRPU, W4XB08_STRPU, W4XQ21_STRPU, W4XV84_STRPU, W4XVN5_STRPU, W4Y225_STRPU, W4Y2R9_STRPU, W4Y5W5_STRPU, W4Y6I5_STRPU, W4YHI8_STRPU, W4YRB5_STRPU, W4YZP6_STRPU, W4YZP8_STRPU, W4YZZ5_STRPU, W4Z0V7_STRPU
Mixed, incl. Cell-cell adhesion mediator activity, and Bravo-like intracellular region: W4XAQ9_STRPU, W4XB08_STRPU, W4XVN5_STRPU, W4Y225_STRPU, W4Y2R9_STRPU, W4Y5W5_STRPU, W4Y6I5_STRPU, W4YZP6_STRPU, W4YZP8_STRPU, W4YZZ5_STRPU, W4Z0V7_STRPU
Mixed, incl. Cell-cell adhesion mediator activity, and Serine-type endopeptidase inhibitor activity: W4XVN5_STRPU, W4Y225_STRPU, W4Y2R9_STRPU, W4Y6I5_STRPU, W4YZP6_STRPU, W4YZP8_STRPU
Mixed, incl. Negative regulation of neuron differentiation, and D-Tyr-tRNA(Tyr) deacylase: W4XE35_STRPU, W4XM42_STRPU, W4XT84_STRPU, W4YGG6_STRPU, W4YLY3_STRPU, W4YQ22_STRPU, W4YVV2_STRPU, W4YXZ8_STRPU, W4Z1N4_STRPU, W4Z1N5_STRPU, W4Z9V5_STRPU, W4ZIM4_STRPU
Protein-cysteine S-acyltransferase activity, and ANK repeat: NK2.1, W4XF68_STRPU, W4XJJ6_STRPU, W4XUS9_STRPU, W4Y164_STRPU, W4YAJ2_STRPU, W4YDM8_STRPU, W4YFZ3_STRPU, W4YW36_STRPU, W4YYD5_STRPU, W4Z5V7_STRPU, AnkAT-1
Protein-cysteine S-acyltransferase activity, and ANK repeat: W4XF68_STRPU, W4XJJ6_STRPU, W4Y164_STRPU, W4YFZ3_STRPU, W4YW36_STRPU, W4Z5V7_STRPU
Mixed, incl. D-Tyr-tRNA(Tyr) deacylase, and DIX domain: W4XM42_STRPU, W4XT84_STRPU, W4YLY3_STRPU, W4Z1N5_STRPU, W4Z9V5_STRPU
Mixed, incl. Sterile alpha motif.: W4Y2Z1_STRPU, W4YA71_STRPU, W4YBD6_STRPU, W4YEI6_STRPU, W4YNK7_STRPU
Mixed, incl. Trachea development, and Ankyrin repeats: W4XAD3_STRPU, W4XC04_STRPU, W4XDK5_STRPU, W4XE23_STRPU, W4XEC0_STRPU, W4XGE6_STRPU, W4XIF3_STRPU, W4XJD0_STRPU, W4XL06_STRPU, W4XMG9_STRPU, W4XQD8_STRPU, W4XQM0_STRPU, W4XSM7_STRPU, W4XVM5_STRPU, W4Y0V5_STRPU, W4Y1T6_STRPU, W4Y8D5_STRPU, W4YB82_STRPU, W4YD15_STRPU, W4YEH8_STRPU, W4YF04_STRPU, W4YF86_STRPU, W4YL10_STRPU, W4YM96_STRPU, W4YNM3_STRPU, W4YPM8_STRPU, W4YPU9_STRPU, W4YQ01_STRPU, W4YQU9_STRPU, W4YRV5_STRPU, W4YTS6_STRPU, W4YU64_STRPU, W4YUM7_STRPU, W4YUS6_STRPU, W4YUX6_STRPU, W4Z1B7_STRPU, W4Z2B8_STRPU, W4Z8S0_STRPU, W4Z9L1_STRPU, W4ZBX4_STRPU, W4ZCH1_STRPU, W4ZEH3_STRPU, W4ZIA2_STRPU, W4ZIP4_STRPU, W4ZJ75_STRPU, W4ZJ96_STRPU, W4ZJX6_STRPU
Mostly uncharacterized, incl. Trachea development, and Hydrolethalus syndrome protein 1 C-terminus: W4XAD3_STRPU, W4XC04_STRPU, W4XDK5_STRPU, W4XE23_STRPU, W4XEC0_STRPU, W4XGE6_STRPU, W4XIF3_STRPU, W4XJD0_STRPU, W4XL06_STRPU, W4XMG9_STRPU, W4XQD8_STRPU, W4XQM0_STRPU, W4XSM7_STRPU, W4Y1T6_STRPU, W4YB82_STRPU, W4YD15_STRPU, W4YEH8_STRPU, W4YF04_STRPU, W4YF86_STRPU, W4YL10_STRPU, W4YM96_STRPU, W4YNM3_STRPU, W4YPU9_STRPU, W4YQ01_STRPU, W4YQU9_STRPU, W4YRV5_STRPU, W4YTS6_STRPU, W4YU64_STRPU, W4YUM7_STRPU, W4YUS6_STRPU, W4YUX6_STRPU, W4Z1B7_STRPU, W4Z2B8_STRPU, W4Z8S0_STRPU, W4Z9L1_STRPU, W4ZBX4_STRPU, W4ZCH1_STRPU, W4ZIA2_STRPU, W4ZIP4_STRPU, W4ZJ75_STRPU, W4ZJ96_STRPU, W4ZJX6_STRPU
Mostly uncharacterized, incl. Trachea development, and Hydrolethalus syndrome protein 1 C-terminus: W4XAD3_STRPU, W4XC04_STRPU, W4XDK5_STRPU, W4XE23_STRPU, W4XEC0_STRPU, W4XGE6_STRPU, W4XJD0_STRPU, W4XMG9_STRPU, W4XQD8_STRPU, W4XQM0_STRPU, W4XSM7_STRPU, W4Y1T6_STRPU, W4YB82_STRPU, W4YD15_STRPU, W4YEH8_STRPU, W4YF04_STRPU, W4YF86_STRPU, W4YL10_STRPU, W4YM96_STRPU, W4YNM3_STRPU, W4YPU9_STRPU, W4YQ01_STRPU, W4YTS6_STRPU, W4YU64_STRPU, W4YUM7_STRPU, W4YUS6_STRPU, W4YUX6_STRPU, W4Z1B7_STRPU, W4Z2B8_STRPU, W4Z9L1_STRPU, W4ZBX4_STRPU, W4ZCH1_STRPU, W4ZIA2_STRPU, W4ZIP4_STRPU, W4ZJ75_STRPU, W4ZJ96_STRPU, W4ZJX6_STRPU
Mostly uncharacterized, incl. Trachea development, and Hydrolethalus syndrome protein 1 C-terminus: W4XC04_STRPU, W4XDK5_STRPU, W4XE23_STRPU, W4XEC0_STRPU, W4XGE6_STRPU, W4XJD0_STRPU, W4XQD8_STRPU, W4XQM0_STRPU, W4XSM7_STRPU, W4Y1T6_STRPU, W4YB82_STRPU, W4YD15_STRPU, W4YEH8_STRPU, W4YF04_STRPU, W4YF86_STRPU, W4YL10_STRPU, W4YM96_STRPU, W4YPU9_STRPU, W4YQ01_STRPU, W4YTS6_STRPU, W4YU64_STRPU, W4YUM7_STRPU, W4YUX6_STRPU, W4Z1B7_STRPU, W4Z2B8_STRPU, W4Z9L1_STRPU, W4ZBX4_STRPU, W4ZCH1_STRPU, W4ZIA2_STRPU, W4ZIP4_STRPU, W4ZJ75_STRPU, W4ZJ96_STRPU
Mixed, incl. Trachea development, and Hydrolethalus syndrome protein 1 C-terminus: W4XC04_STRPU, W4XDK5_STRPU, W4XE23_STRPU, W4XEC0_STRPU, W4XGE6_STRPU, W4XJD0_STRPU, W4XQD8_STRPU, W4XQM0_STRPU, W4XSM7_STRPU, W4YB82_STRPU, W4YEH8_STRPU, W4YF86_STRPU, W4YL10_STRPU, W4YPU9_STRPU, W4YTS6_STRPU, W4YU64_STRPU, W4YUM7_STRPU, W4YUX6_STRPU, W4Z1B7_STRPU, W4Z2B8_STRPU, W4Z9L1_STRPU, W4ZBX4_STRPU, W4ZCH1_STRPU, W4ZIA2_STRPU, W4ZIP4_STRPU, W4ZJ75_STRPU, W4ZJ96_STRPU
Mixed, incl. Trachea development, and Hydrolethalus syndrome protein 1 C-terminus: W4XE23_STRPU, W4XEC0_STRPU, W4XGE6_STRPU, W4XJD0_STRPU, W4XQD8_STRPU, W4XQM0_STRPU, W4XSM7_STRPU, W4YB82_STRPU, W4YEH8_STRPU, W4YF86_STRPU, W4YL10_STRPU, W4YPU9_STRPU, W4YTS6_STRPU, W4YU64_STRPU, W4YUM7_STRPU, W4YUX6_STRPU, W4Z1B7_STRPU, W4Z9L1_STRPU, W4ZBX4_STRPU, W4ZCH1_STRPU, W4ZIP4_STRPU, W4ZJ96_STRPU
Mostly uncharacterized, incl. Hydrolethalus syndrome protein 1 C-terminus, and Nuclear transport factor 2 (NTF2) domain: W4XE23_STRPU, W4XEC0_STRPU, W4XQM0_STRPU, W4XSM7_STRPU, W4YEH8_STRPU, W4YF86_STRPU, W4YL10_STRPU, W4YPU9_STRPU, W4YTS6_STRPU, W4YU64_STRPU, W4YUX6_STRPU, W4Z1B7_STRPU, W4ZCH1_STRPU, W4ZIP4_STRPU, W4ZJ96_STRPU
Mixed, incl. Nuclear transport factor 2 (NTF2) domain, and Regulation of dendritic spine morphogenesis: W4XE23_STRPU, W4XEC0_STRPU, W4XQM0_STRPU, W4XSM7_STRPU, W4YF86_STRPU, W4YPU9_STRPU, W4YU64_STRPU, W4YUX6_STRPU, W4ZCH1_STRPU, W4ZJ96_STRPU
Mixed, incl. Nuclear transport factor 2 (NTF2) domain, and Regulation of dendritic spine morphogenesis: W4XE23_STRPU, W4XEC0_STRPU, W4XQM0_STRPU, W4YPU9_STRPU, W4ZJ96_STRPU
Trachea development: W4XGE6_STRPU, W4XJD0_STRPU, W4XQD8_STRPU, W4YB82_STRPU, W4YUM7_STRPU, W4Z9L1_STRPU
Mixed, incl. Transcriptional Coactivator p15 (PC4), and dGMP metabolic process: W4XC91_STRPU, W4XFR2_STRPU, W4XH05_STRPU, W4XH59_STRPU, W4XHD6_STRPU, W4XJJ3_STRPU, W4XMW2_STRPU, W4XNF2_STRPU, W4XTX1_STRPU, W4XWM6_STRPU, W4XX62_STRPU, W4XY26_STRPU, W4XYN0_STRPU, W4Y7Y9_STRPU, W4Y7Z5_STRPU, W4Y9E7_STRPU, W4YCU7_STRPU, W4YFC5_STRPU, W4YHG3_STRPU, W4YI06_STRPU, W4YM76_STRPU, W4YMZ7_STRPU, W4YPZ2_STRPU, W4YS99_STRPU, W4YTF0_STRPU, W4YWI6_STRPU, W4YWL5_STRPU, W4YY75_STRPU, W4YYE7_STRPU, W4Z0A9_STRPU, W4Z0S7_STRPU, W4Z7E7_STRPU, W4Z8D4_STRPU, W4Z941_STRPU, W4Z9P1_STRPU, W4ZB75_STRPU, W4ZEZ0_STRPU, W4ZFW2_STRPU, W4ZG00_STRPU, W4ZGL5_STRPU, W4ZI20_STRPU, W4ZJ83_STRPU, W4ZKK4_STRPU
Mixed, incl. dGMP metabolic process, and Golgi-body localisation protein domain: W4XC91_STRPU, W4XFR2_STRPU, W4XH05_STRPU, W4XMW2_STRPU, W4XTX1_STRPU, W4XY26_STRPU, W4Y7Y9_STRPU, W4Y9E7_STRPU, W4YM76_STRPU, W4YMZ7_STRPU, W4YPZ2_STRPU, W4YWL5_STRPU, W4YY75_STRPU, W4YYE7_STRPU, W4Z0A9_STRPU, W4Z0S7_STRPU, W4Z7E7_STRPU, W4Z8D4_STRPU, W4ZGL5_STRPU, W4ZI20_STRPU, W4ZJ83_STRPU
Mixed, incl. Golgi-body localisation protein domain, and Mitochondrial translational initiation: W4XC91_STRPU, W4XFR2_STRPU, W4XH05_STRPU, W4XTX1_STRPU, W4Y9E7_STRPU, W4YM76_STRPU, W4YPZ2_STRPU, W4YY75_STRPU, W4Z7E7_STRPU, W4ZGL5_STRPU, W4ZJ83_STRPU
Golgi-body localisation protein domain, and Aggresome: W4XFR2_STRPU, W4YM76_STRPU, W4YPZ2_STRPU, W4Z7E7_STRPU, W4ZGL5_STRPU
Negative regulation of mitotic recombination, and LMBR1-like membrane protein: W4YWL5_STRPU, W4YYE7_STRPU, W4Z0A9_STRPU, W4Z8D4_STRPU, W4ZI20_STRPU
Mixed, incl. Transcriptional Coactivator p15 (PC4), and Histone H3-T3 phosphorylation: W4XHD6_STRPU, W4XX62_STRPU, W4XYN0_STRPU, W4Y7Z5_STRPU, W4YCU7_STRPU, W4YFC5_STRPU, W4YHG3_STRPU, W4YI06_STRPU, W4YS99_STRPU, W4YTF0_STRPU, W4YWI6_STRPU, W4Z941_STRPU, W4ZFW2_STRPU, W4ZG00_STRPU, W4ZKK4_STRPU
Transcriptional Coactivator p15 (PC4), and mRNA cis splicing, via spliceosome: W4XYN0_STRPU, W4Y7Z5_STRPU, W4YCU7_STRPU, W4YHG3_STRPU, W4YI06_STRPU, W4YWI6_STRPU, W4Z941_STRPU, W4ZFW2_STRPU, W4ZG00_STRPU, W4ZKK4_STRPU
Transcriptional Coactivator p15 (PC4), and Nuclear speck: W4XYN0_STRPU, W4YHG3_STRPU, W4YI06_STRPU, W4ZFW2_STRPU, W4ZKK4_STRPU
Mixed, incl. Arrestin (or S-antigen), C-terminal domain, and Magnesium transporter NIPA: W4XCR0_STRPU, W4XER8_STRPU, W4XJY9_STRPU, W4XLM4_STRPU, W4XQ93_STRPU, W4XTU0_STRPU, W4XXB7_STRPU, W4Y238_STRPU, W4Y5B2_STRPU, W4Y6B0_STRPU, W4Y6T7_STRPU, W4Y7S4_STRPU, W4Y7V2_STRPU, W4YDX3_STRPU, W4YED1_STRPU, W4YML4_STRPU, W4YP32_STRPU, W4YR40_STRPU, W4YW17_STRPU, W4YYJ1_STRPU, W4YZ78_STRPU, W4Z8M1_STRPU, W4ZC49_STRPU, W4ZDM6_STRPU, W4ZDY2_STRPU, W4ZDY3_STRPU, W4ZFW4_STRPU, W4ZFZ8_STRPU, W4ZG01_STRPU, W4ZHH9_STRPU, W4ZIS8_STRPU, W4ZIV3_STRPU
Mixed, incl. Arrestin (or S-antigen), C-terminal domain, and Magnesium transporter NIPA: W4XCR0_STRPU, W4XER8_STRPU, W4XJY9_STRPU, W4XQ93_STRPU, W4XTU0_STRPU, W4XXB7_STRPU, W4Y238_STRPU, W4Y6B0_STRPU, W4Y6T7_STRPU, W4Y7S4_STRPU, W4Y7V2_STRPU, W4YDX3_STRPU, W4YED1_STRPU, W4YML4_STRPU, W4YP32_STRPU, W4YR40_STRPU, W4YYJ1_STRPU, W4YZ78_STRPU, W4Z8M1_STRPU, W4ZC49_STRPU, W4ZDY2_STRPU, W4ZDY3_STRPU, W4ZFW4_STRPU, W4ZHH9_STRPU, W4ZIS8_STRPU, W4ZIV3_STRPU
Arrestin (or S-antigen), C-terminal domain, and Regulation of NF-kappa B signaling: W4XCR0_STRPU, W4XER8_STRPU, W4XJY9_STRPU, W4XQ93_STRPU, W4Y6T7_STRPU, W4Y7V2_STRPU, W4YDX3_STRPU, W4YML4_STRPU, W4YP32_STRPU, W4YYJ1_STRPU, W4YZ78_STRPU
Mixed, incl. Magnesium transporter NIPA, and Thioredoxin-like domain: W4XXB7_STRPU, W4Y238_STRPU, W4Y6B0_STRPU, W4YR40_STRPU, W4Z8M1_STRPU, W4ZC49_STRPU, W4ZDY2_STRPU, W4ZDY3_STRPU, W4ZHH9_STRPU, W4ZIS8_STRPU
Magnesium transporter NIPA, and Regulation of glucose transmembrane transport: W4Y238_STRPU, W4ZC49_STRPU, W4ZDY2_STRPU, W4ZDY3_STRPU, W4ZHH9_STRPU
Chromatin organization modifier domain, and DNA polymerase type B, organellar and viral: W4XLM4_STRPU, W4Y5B2_STRPU, W4YW17_STRPU, W4ZFZ8_STRPU, W4ZG01_STRPU
Mixed, incl. tRNA 5-leader removal, and WSC domain: W4XBE1_STRPU, W4XBF0_STRPU, W4XBF1_STRPU, W4XE53_STRPU, W4XH84_STRPU, W4XJG0_STRPU, W4XJT5_STRPU, W4XK73_STRPU, W4XMS5_STRPU, W4XMS6_STRPU, W4XNK9_STRPU, W4XNN1_STRPU, W4XP95_STRPU, W4XQ46_STRPU, W4XSB8_STRPU, W4XV92_STRPU, W4XZP2_STRPU, W4Y1G8_STRPU, W4Y4D3_STRPU, W4Y4D5_STRPU, W4Y5Z0_STRPU, W4Y8V8_STRPU, W4YD24_STRPU, W4YDU5_STRPU, W4YE69_STRPU, W4YED8_STRPU, W4YEI5_STRPU, W4YG48_STRPU, W4YH98_STRPU, W4YJE8_STRPU, W4YL35_STRPU, W4YME6_STRPU, W4YMZ9_STRPU, W4YN04_STRPU, W4YN40_STRPU, W4YPZ0_STRPU, W4YQR6_STRPU, W4YZ45_STRPU, W4Z338_STRPU, W4Z503_STRPU, W4Z690_STRPU, W4Z6M7_STRPU, W4Z747_STRPU, W4Z8J0_STRPU, W4Z8J5_STRPU, W4ZCB6_STRPU, W4ZEA7_STRPU, W4ZEZ1_STRPU, W4ZH09_STRPU, W4ZH68_STRPU, W4ZH81_STRPU, W4ZI22_STRPU, W4ZJZ7_STRPU
Nucleosomal DNA binding: H1E_STRPU, W4XHJ7_STRPU, W4YA06_STRPU, W4YJX5_STRPU, W4Z8U3_STRPU
tRNA 5-leader removal, and WSC domain: W4XBE1_STRPU, W4XE53_STRPU, W4XJG0_STRPU, W4XMS5_STRPU, W4XMS6_STRPU, W4XNK9_STRPU, W4XP95_STRPU, W4XQ46_STRPU, W4Y4D3_STRPU, W4Y4D5_STRPU, W4Y8V8_STRPU, W4YD24_STRPU, W4YE69_STRPU, W4YEI5_STRPU, W4YG48_STRPU, W4YJE8_STRPU, W4YPZ0_STRPU, W4YQR6_STRPU, W4Z338_STRPU, W4Z503_STRPU, W4Z8J5_STRPU, W4ZEA7_STRPU, W4ZEZ1_STRPU, W4ZH81_STRPU, W4ZI22_STRPU
